Cfap97
Organism: Mus musculus (translated from human by orthology)
Identifier: Q6ZPR1
Protein name: Cilia- and flagella-associated protein 97

Regulation collected from pathway and interaction resources:
- Ar (Androgen receptor) regulates transcription of Cfap97 [HTRIdb; PMID 20610535]
- Foxp3 (Forkhead box protein P3) regulates transcription of Cfap97 [HTRIdb; PMID 20554955]